# Glycerophospholipid metabolism - Campylobacter armoricus
KEGG pathway carm00564
Organism: Campylobacter armoricus (Prokaryotes > Bacteria > Campylobacterota > Campylobacter)
Projected from a reference pathway through KEGG orthologs, so not all of it need apply to this organism.
Class: Metabolism > Lipid metabolism

## Phosphatidylcholine (PC) biosynthesis, PE => PC (module M00091, complete in this genome)
Step 1: Phosphatidylethanolamine => Phosphatidyl-N-methylethanolamine. S-Adenosyl-L-methionine + Phosphatidylethanolamine <=> S-Adenosyl-L-homocysteine + Phosphatidyl-N-methylethanolamine (R02056, EC 2.1.1.17). Catalysed by phosphatidylethanolamine/phosphatidyl-N-methylethanolamine N-methyltransferase: CARM_0500.
Step 2: Phosphatidyl-N-methylethanolamine => Phosphatidyl-N-dimethylethanolamine. S-Adenosyl-L-methionine + Phosphatidyl-N-methylethanolamine <=> S-Adenosyl-L-homocysteine + Phosphatidyl-N-dimethylethanolamine (R03424, EC 2.1.1.71). Catalysed by phosphatidylethanolamine/phosphatidyl-N-methylethanolamine N-methyltransferase: CARM_0500.
Step 3: Phosphatidyl-N-dimethylethanolamine => Phosphatidylcholine. S-Adenosyl-L-methionine + Phosphatidyl-N-dimethylethanolamine <=> S-Adenosyl-L-homocysteine + Phosphatidylcholine (R01320, EC 2.1.1.71). Catalysed by phosphatidylethanolamine/phosphatidyl-N-methylethanolamine N-methyltransferase: CARM_0500.

## Phosphatidylethanolamine (PE) biosynthesis, PA => PS => PE (module M00093, complete in this genome)
Step 1: Phosphatidate => CDP-diacylglycerol. CTP + Phosphatidate <=> Diphosphate + CDP-diacylglycerol (R01799, EC 2.7.7.41). Catalysed by phosphatidate cytidylyltransferase: cdsA (CARM_1610).
Step 2: CDP-diacylglycerol => Phosphatidylserine. CDP-diacylglycerol + L-Serine <=> CMP + Phosphatidylserine (R01800, EC 2.7.8.8). Catalysed by CDP-diacylglycerol---serine O-phosphatidyltransferase: pssA (CARM_1296).
Step 3: Phosphatidylserine => Phosphatidylethanolamine. Phosphatidylserine <=> Phosphatidylethanolamine + CO2 (R02055, EC 4.1.1.65). Catalysed by phosphatidylserine decarboxylase: psd (CARM_0579), CARM_1295.

## Further reactions
  1,2-Diacyl-sn-glycerol => Phosphatidate. ATP + 1,2-Diacyl-sn-glycerol <=> ADP + Phosphatidate (R02240, EC 2.7.1.107). Catalysed by diacylglycerol kinase (ATP): dgkA (CARM_1574).
  Phosphatidylcholine => 1-Acyl-sn-glycero-3-phosphocholine. Phosphatidylcholine + H2O <=> 1-Acyl-sn-glycero-3-phosphocholine + Fatty acid (R01315, EC 3.1.1.4). Catalysed by phospholipase A1/A2: pldA (CARM_1614).
  Phosphatidylcholine => 2-Acyl-sn-glycero-3-phosphocholine. Phosphatidylcholine + H2O <=> 2-Acyl-sn-glycero-3-phosphocholine + Fatty acid (R01316, EC 3.1.1.32). Catalysed by phospholipase A1/A2: pldA.
  sn-Glycerol 3-phosphate <=> Glycerone phosphate. sn-Glycerol 3-phosphate + NAD+ <=> Glycerone phosphate + NADH + H+ (R00842, EC 1.1.1.94). Catalysed by glycerol-3-phosphate dehydrogenase (NAD(P)+): gpsA (CARM_1233).
  1-Acyl-sn-glycerol 3-phosphate => Phosphatidate. Phosphatidate + CoA <=> 1-Acyl-sn-glycerol 3-phosphate + Acyl-CoA (R02241, EC 2.3.1.51). Catalysed by 1-acyl-sn-glycerol-3-phosphate acyltransferase: plsC (CARM_0774).
  sn-Glycerol 3-phosphate <=> Glycerone phosphate. sn-Glycerol 3-phosphate + NADP+ <=> Glycerone phosphate + NADPH + H+ (R00844, EC 1.1.1.94). Catalysed by glycerol-3-phosphate dehydrogenase (NAD(P)+): gpsA.
  sn-Glycerol 3-phosphate => 1-Acyl-sn-glycerol 3-phosphate. Acyl phosphate + sn-Glycerol 3-phosphate <=> 1-Acyl-sn-glycerol 3-phosphate + Orthophosphate (R12241, EC 2.3.1.275). Catalysed by acyl phosphate:glycerol-3-phosphate acyltransferase: plsY (CARM_0143).
  Phosphatidylserine => 2-Acyl-sn-glycero-3-phosphoserine. Phosphatidylserine + H2O <=> 2-Acyl-sn-glycero-3-phosphoserine + Fatty acid (R04034, EC 3.1.1.32). Catalysed by phospholipase A1/A2: pldA.
  Phosphatidylethanolamine => 1-Acyl-sn-glycero-3-phosphoethanolamine. Phosphatidylethanolamine + H2O <=> 1-Acyl-sn-glycero-3-phosphoethanolamine + Fatty acid (R02053, EC 3.1.1.4). Catalysed by phospholipase A1/A2: pldA.
  Phosphatidylethanolamine => 2-Acyl-sn-glycero-3-phosphoethanolamine. Phosphatidylethanolamine + H2O <=> 2-Acyl-sn-glycero-3-phosphoethanolamine + Fatty acid (R02054, EC 3.1.1.32). Catalysed by phospholipase A1/A2: pldA.
  2-Acyl-sn-glycero-3-phosphoethanolamine => Phosphatidylethanolamine. Acyl-[acyl-carrier protein] + 2-Acyl-sn-glycero-3-phosphoethanolamine <=> Acyl-carrier protein + Phosphatidylethanolamine (R04864, EC 2.3.1.40). Catalysed by acyl-[acyl-carrier-protein]-phospholipid O-acyltransferase / long-chain-fatty-acid--[acyl-carrier-protein] ligase: aas (CARM_0942).
  CDP-diacylglycerol => Phosphatidylglycerophosphate. CDP-diacylglycerol + sn-Glycerol 3-phosphate <=> CMP + Phosphatidylglycerophosphate (R01801, EC 2.7.8.5). Catalysed by CDP-diacylglycerol---glycerol-3-phosphate 3-phosphatidyltransferase: pgsA (CARM_0689).
  Phosphatidylglycerophosphate => Phosphatidylglycerol. Phosphatidylglycerophosphate + H2O <=> Phosphatidylglycerol + Orthophosphate (R02029, EC 3.1.3.27). Catalysed by phosphatidylglycerophosphatase A: pgpA (CARM_0215).

## Modules complete in this genome
  Phosphatidylcholine (PC) biosynthesis, PE => PC (M00091)
  Phosphatidylethanolamine (PE) biosynthesis, PA => PS => PE (M00093)
